One subsystem of Lelliottia_amnigena_S32_bc32_testmultiplegenomes (TheMEMOLab/SalmonMicrobialGenomeAtlas_SMGA), a genome-scale metabolic model of Lelliottia amnigena: 3 reactions and 10 genes.
The model file names no subsystems; reactions are grouped by the subsystem or pathway that their identifiers have in BiGG, VMH, KEGG or MetaCyc, so a group may be only a fragment of its pathway.

1. D Fructose 6 phosphate D glyceraldehyde 3 phosphate glycolaldehyde transferase, EC 2.2.1.1
   D-Fructose 6-phosphate + Glyceraldehyde 3-phosphate ⇌ D-Xylulose 5-phosphate + D-Erythrose 4-phosphate  (cytosol)
   Genes: (Lelliottia_amnigena_S32_bc32__testmultiplegenomes.RAST.CDS.4345 or Lelliottia_amnigena_S32_bc32__testmultiplegenomes.RAST.CDS.4344 or Lelliottia_amnigena_S32_bc32__testmultiplegenomes.RAST.CDS.3733 or Lelliottia_amnigena_S32_bc32__testmultiplegenomes.RAST.CDS.4343 or Lelliottia_amnigena_S32_bc32__testmultiplegenomes.RAST.CDS.3732) or Lelliottia_amnigena_S32_bc32__testmultiplegenomes.RAST.CDS.4466 or Lelliottia_amnigena_S32_bc32__testmultiplegenomes.RAST.CDS.4465

2. Sedoheptulose 1 7 bisphosphate D glyceraldehyde 3 phosphate lyase, EC 4.1.2.-, 4.1.2.13
   Sedoheptulose 1,7-bisphosphate ⇌ Dihydroxyacetone phosphate + D-Erythrose 4-phosphate  (cytosol)
   Genes: Lelliottia_amnigena_S32_bc32__testmultiplegenomes.RAST.CDS.3736 or Lelliottia_amnigena_S32_bc32__testmultiplegenomes.RAST.CDS.4662

3. ATP D ribulose 5 phosphate 1 phosphotransferase, EC 2.7.1.19
   ATP + D-Ribulose 5-phosphate → H+ + ADP + D-Ribulose 1,5-bisphosphate  (cytosol)
   Genes: Lelliottia_amnigena_S32_bc32__testmultiplegenomes.RAST.CDS.3164

Subsystem: Carbon fixation in photosynthetic organisms